A KEGG organism pathway
Organism: Mycolicibacillus koreensis (Prokaryotes > Bacteria > Actinomycetota > Mycolicibacillus)
Derived from the reference map by orthology, which does not show that the pathway is active here.

## Reaction sequence 1
1. L-Aspartate => Iminoaspartate. L-Aspartate + Oxygen <=> Iminoaspartate + Hydrogen peroxide (R00481, EC 1.4.3.16). Catalysed by L-aspartate oxidase: nadB (MKOR_09480).
2. Iminoaspartate => Quinolinate. Quinolinate + 2 H2O + Orthophosphate <=> Iminoaspartate + Glycerone phosphate (R04292, EC 2.5.1.72). Catalysed by quinolinate synthase: nadA (MKOR_09490).
3. Quinolinate => Nicotinate D-ribonucleotide. Nicotinate D-ribonucleotide + Diphosphate + CO2 <=> Quinolinate + 5-Phospho-alpha-D-ribose 1-diphosphate (R03348, EC 2.4.2.19). Catalysed by nicotinate-nucleotide pyrophosphorylase (carboxylating): nadC (MKOR_09470).
4. Nicotinate D-ribonucleotide <=> Deamino-NAD+. ATP + Nicotinate D-ribonucleotide <=> Diphosphate + Deamino-NAD+ (R03005, EC 2.7.7.18). Catalysed by nicotinate-nucleotide adenylyltransferase: nadD (MKOR_03420).
5. Deamino-NAD+ => NAD+. ATP + Deamino-NAD+ + L-Glutamine + H2O <=> AMP + Diphosphate + NAD+ + L-Glutamate (R00257, EC 6.3.5.1). Catalysed by NAD+ synthase (glutamine-hydrolysing): nadE (MKOR_03350).

## Further reactions
  Succinate semialdehyde => Succinate. Succinate semialdehyde + NAD+ + H2O <=> Succinate + NADH + H+ (R00713, EC 1.2.1.16). Catalysed by succinate-semialdehyde dehydrogenase / glutarate-semialdehyde dehydrogenase: MKOR_08580, gabD1 (MKOR_28530), gabD2_2 (MKOR_36050).
  Succinate semialdehyde => Succinate. Succinate semialdehyde + NADP+ + H2O <=> Succinate + NADPH + H+ (R00714, EC 1.2.1.16, 1.2.1.79). Catalysed by succinate-semialdehyde dehydrogenase / glutarate-semialdehyde dehydrogenase: MKOR_08580, gabD1, gabD2_2.
  Nicotinate D-ribonucleotide <=> Nicotinate. Nicotinate D-ribonucleotide + Diphosphate + ADP + Orthophosphate <=> Nicotinate + 5-Phospho-alpha-D-ribose 1-diphosphate + ATP + H2O + H+ (R01724, EC 6.3.4.21). Catalysed by nicotinate phosphoribosyltransferase: pncB (MKOR_08450).
  Nicotinate D-ribonucleoside <=> Nicotinate. Nicotinate D-ribonucleoside + Orthophosphate <=> Nicotinate + alpha-D-Ribose 1-phosphate + H+ (R02295, EC 2.4.2.1). Catalysed by purine-nucleoside phosphorylase: punA (MKOR_20990).
  Deamino-NAD+ => Nicotinate D-ribonucleotide. Deamino-NAD+ + H2O <=> AMP + Nicotinate D-ribonucleotide (R03004, EC 3.6.1.22, 3.6.1.9). Catalysed by NAD+ diphosphatase: nudC (MKOR_19540); nucleoside triphosphate diphosphatase: mazG (MKOR_39790).
  NAD+ => Nicotinamide D-ribonucleotide. NAD+ + H2O <=> AMP + Nicotinamide D-ribonucleotide (R00103, EC 3.6.1.22, 3.6.1.9). Catalysed by NAD+ diphosphatase: nudC; nucleoside triphosphate diphosphatase: mazG.
  Nicotinamide D-ribonucleotide <=> NAD+. ATP + Nicotinamide D-ribonucleotide <=> Diphosphate + NAD+ (R00137, EC 2.7.7.18). Catalysed by nicotinate-nucleotide adenylyltransferase: nadD.
  NAD+ => NADP+. ATP + NAD+ <=> ADP + NADP+ (R00104, EC 2.7.1.23). Catalysed by NAD+ kinase: ppnK (MKOR_01670).
  NAD+ => Nicotinamide. NAD+ + Histone N6-acetyl-L-lysine + H2O <=> Nicotinamide + Histone-L-lysine + O-Acetyl-ADP-ribose + H+ (R10633, EC 2.3.1.286). Catalysed by NAD-dependent protein deacetylase/lipoamidase: cobB_3 (MKOR_40850).
  NAD+ => Nicotinamide. NAD+ + Protein N6-acetyl-L-lysine + H2O <=> Nicotinamide + Protein lysine + O-Acetyl-ADP-ribose + H+ (R10634, EC 2.3.1.286). Catalysed by NAD-dependent protein deacetylase/lipoamidase: cobB_3.
  NAD+ <=> NADP+. NADPH + NAD+ + H+ <=> NADP+ + NADH + H+ (R13176, EC 7.1.1.1). Catalysed by proton-translocating NAD(P)+ transhydrogenase subunit alpha: pntAb (MKOR_29510), pntAa (MKOR_29520); proton-translocating NAD(P)+ transhydrogenase subunit beta: pntB (MKOR_29500).
  Nicotinamide-beta-riboside <=> Nicotinamide. Nicotinamide-beta-riboside + Orthophosphate <=> Nicotinamide + alpha-D-Ribose 1-phosphate (R02294, EC 2.4.2.1). Catalysed by purine-nucleoside phosphorylase: punA.

The pathway described above: Nicotinate and nicotinamide metabolism - Mycolicibacillus koreensis
KEGG pathway mkr00760
Class: Metabolism > Metabolism of cofactors and vitamins

## Modules complete in this genome
  NAD biosynthesis, aspartate => quinolinate => NAD (M00115)
